Phospholipid metabolism in Psychromonas ingrahamii 37

Class: Lipid metabolism. Proteins placed by automatic annotation (unreviewed entries).

Member: acyl phosphate:glycerol-3-phosphate acyltransferase (EC 2.3.1.275). Genes: plsY (Ping_0171, A1SRC4)
  an acyl phosphate + sn-glycerol 3-phosphate = a 1-acyl-sn-glycero-3-phosphate + phosphate [RHEA:34075]
